A KEGG organism pathway
Organism: Streptomyces tsukubensis (Prokaryotes > Bacteria > Actinomycetota > Streptomyces)
The steps and any description are KEGG's general ones. This genome's genes are matched to them by orthology.
Only part of this genome's gene assignments is listed here.

Reaction sequence 1 (genes listed for only part of it)
1. D-Fructose 6-phosphate <=> D-Mannose 6-phosphate. D-Mannose 6-phosphate <=> D-Fructose 6-phosphate (R00772, EC 5.3.1.8). Catalysed by mannose-6-phosphate isomerase: B7R87_11040.
2. D-Mannose 6-phosphate <=> D-Mannose 1-phosphate (R01818, EC 5.4.2.8). Catalysed by phosphomannomutase: B7R87_11055, B7R87_21345.
3. D-Mannose 1-phosphate => GDP-mannose. Reaction R00885.

Further reactions
- D-Fructose 6-phosphate => D-Fructose 1,6-bisphosphate. ATP + D-Fructose 6-phosphate <=> ADP + D-Fructose 1,6-bisphosphate (R00756, EC 2.7.1.11). Catalysed by ATP-dependent phosphofructokinase / diphosphate-dependent phosphofructokinase: B7R87_07190, B7R87_23810.
- D-Fructose 1,6-bisphosphate => D-Fructose 6-phosphate. D-Fructose 1,6-bisphosphate + H2O <=> D-Fructose 6-phosphate + Orthophosphate (R00762, EC 3.1.3.11). Catalysed by fructose-1,6-bisphosphatase II: B7R87_22285.
- D-Fructose 6-phosphate <=> D-Fructose 1,6-bisphosphate. Diphosphate + D-Fructose 6-phosphate <=> Orthophosphate + D-Fructose 1,6-bisphosphate (R00764, EC 2.7.1.90). Catalysed by ATP-dependent phosphofructokinase / diphosphate-dependent phosphofructokinase: B7R87_07190, B7R87_23810.
- L-Fuculose 1-phosphate => (S)-Lactaldehyde + Glycerone phosphate. L-Fuculose 1-phosphate <=> Glycerone phosphate + (S)-Lactaldehyde (R02262, EC 4.1.2.17). Catalysed by L-fuculose-phosphate aldolase: B7R87_05935, B7R87_30930.

This pathway is Fructose and mannose metabolism - Streptomyces tsukubensis.
KEGG pathway stsu00051
Class: Metabolism > Carbohydrate metabolism

Modules complete in this genome
- GDP-Man biosynthesis, Fru-6P => GDP-Man (M01000)
